Lysosome - Lacticaseibacillus chiayiensis
KEGG pathway lchi04142
Organism: Lacticaseibacillus chiayiensis (Prokaryotes > Bacteria > Bacilli > Lacticaseibacillus)
Derived from the reference map by orthology, which does not show that the pathway is active here.
Class: Cellular Processes > Transport and catabolism

Lysosomes are membrane-delimited organelles in animal cells serving as the cell's main digestive compartment to which all sorts of macromolecules are delivered for degradation. They contain more than 40 hydrolases in an acidic environment (pH of about 5). After synthesis in the ER, lysosomal enzymes are decorated with mannose-6-phosphate residues, which are recognized by mannose-6-phosphate receptors in the trans-Golgi network. They are packaged into clathrin-coated vesicles and are transported to late endosomes. Substances for digestion are acquired by the lysosomes via a series of processes including endocytosis, phagocytosis, and autophagy.

Genes:
  KG086_11595: DUF1211 domain-containing protein [K24915]
  KG086_11765: DUF1211 domain-containing protein [K24915]
  KG086_00220: glycosyl hydrolase family 30 [K01201; EC 3.2.1.45]
  uidA (KG086_00180): beta-glucuronidase [K01195; EC 3.2.1.31]
  KG086_12000: alpha-L-fucosidase [K01206; EC 3.2.1.51]
  KG086_12790: alpha-L-fucosidase [K01206; EC 3.2.1.51]
  KG086_01225: family 20 glycosylhydrolase [K12373; EC 3.2.1.52]
  KG086_12770: N(4)-(beta-N-acetylglucosaminyl)-L-asparaginase [K01444; EC 3.5.1.26]
